138300.6 (emmamglass/ProbioticsAndWomensHealth): Vitamin B6 metabolism
Organism: Kytococcus schroeteri
10 reactions and 5 genes.
The model file names no subsystems; reactions are grouped by the subsystem or pathway that their identifiers have in BiGG, VMH, KEGG or MetaCyc, so a group may be only a fragment of its pathway.
Identifiers like kse:Ksed_05820 are KEGG genes, often of other species, which seem to stand in for this genome's matching genes.

- Pyridoxol + O2 => Pyridoxal + H2O2 in the cytosol. Pyridoxine:oxygen oxidoreductase (deaminating) (EC 1.1.3.12, 1.4.3.5), encoded by kse:Ksed_05820 or kse:Ksed_24050.
- ATP + Pyridoxal <=> ADP + Pyridoxal phosphate + H+ in the cytosol. Rxnbwi-11.D (EC 2.7.1.35), encoded by rsk:RSKD131_0231.
- PM + H2O + O2 => NH3 + H2O2 + Pyridoxal in the cytosol. Pyridoxamine:oxygen oxidoreductase (deaminating) (EC 1.4.3.5), encoded by kse:Ksed_05820 or kse:Ksed_24050.
- 4-(Phosphonooxy)-threonine + NAD <=> 2-Amino-3-oxo-4-phosphonooxybutyrate + NADH + H+ in the cytosol. NAD-dependent threonine 4-phosphate dehydrogenase (EC 1.1.1.262), encoded by rhj:HZY79_12550.
- H+ + 2-Amino-3-oxo-4-phosphonooxybutyrate => 3-Amino-2-oxopropyl phosphate + CO2 in the cytosol. rxn05116, encoded by rhj:HZY79_12550.
- ATP + Pyridoxol <=> ADP + H+ + Pyridoxine phosphate in the cytosol. 2.7.1.35 (Plastidal) (EC 2.7.1.-), encoded by rsk:RSKD131_0231.
- Pyridoxine phosphate + O2 => Pyridoxal phosphate + H2O2 in the cytosol. 1.4.3.5 (Plastidal), encoded by kse:Ksed_05820 or kse:Ksed_24050.
- ATP + PM <=> ADP + H+ + Pyridoxamine phosphate in the cytosol. 2.7.1.35 (Plastidal), encoded by rsk:RSKD131_0231.
- Pyridoxamine phosphate + H2O + O2 => NH3 + Pyridoxal phosphate + H2O2 in the cytosol. 1.4.3.5 (Plastidal), encoded by kse:Ksed_05820 or kse:Ksed_24050.
- H2O + 4-(Phosphonooxy)-threonine => 4-Hydroxy-L-threonine + Phosphate in the cytosol. O-Phospho-4-hydroxy-L-threonine phospho-lyase (adding water) (EC 4.2.3.1), encoded by kse:Ksed_14820.

Genes: kse:Ksed_05820, kse:Ksed_24050, rhj:HZY79_12550, rsk:RSKD131_0231, kse:Ksed_14820